Pathway: Cutin, suberine and wax biosynthesis - Fusarium venenatum
KEGG pathway fvn00073
Organism: Fusarium venenatum (Eukaryotes > Fungi > Ascomycetes > Sordariomycetes)
Projected from a reference pathway through KEGG orthologs, so not all of it need apply to this organism.
Class: Metabolism > Lipid metabolism

[Reactions]
* 18-Hydroxyoleate => 9,10-Epoxy-18-hydroxystearate. 18-Hydroxyoleate + Lipid hydroperoxide <=> 9,10-Epoxy-18-hydroxystearate + Alcohol (R09463, EC 1.11.2.3). Catalysed by peroxygenase: FVRRES_05586, FVRRES_10479.
* (9Z)-Octadecenoic acid => 9,10-Epoxystearate. (9Z)-Octadecenoic acid + Lipid hydroperoxide <=> 9,10-Epoxystearate + Alcohol (R09462, EC 1.11.2.3). Catalysed by peroxygenase: FVRRES_05586, FVRRES_10479.
